A KEGG organism pathway
Organism: Sphingomonas alpina (Prokaryotes > Bacteria > Alphaproteobacteria > Sphingomonas)
Projected from a reference pathway through KEGG orthologs, so not all of it need apply to this organism.

## Reaction sequence 1
1. Propanoyl-CoA => (S)-Methylmalonyl-CoA. ATP + Propanoyl-CoA + HCO3- <=> ADP + Orthophosphate + (S)-Methylmalonyl-CoA (R01859, EC 6.4.1.3). Catalysed by propionyl-CoA carboxylase alpha subunit: H3Z74_14050; propionyl-CoA carboxylase beta subunit: H3Z74_14100.
2. (S)-Methylmalonyl-CoA <=> (R)-Methylmalonyl-CoA. (R)-Methylmalonyl-CoA <=> (S)-Methylmalonyl-CoA (R02765, EC 5.1.99.1). Catalysed by methylmalonyl-CoA/ethylmalonyl-CoA epimerase: mce (H3Z74_14090).
3. (R)-Methylmalonyl-CoA <=> Succinyl-CoA (R00833, EC 5.4.99.2). Catalysed by methylmalonyl-CoA mutase: scpA (H3Z74_14070).

## Further reactions
  Propenoyl-CoA <=> 3-Hydroxypropionyl-CoA. 3-Hydroxypropionyl-CoA <=> Propenoyl-CoA + H2O (R03045, EC 4.2.1.17). Catalysed by enoyl-CoA hydratase: H3Z74_13695.
  3-Oxopropanoate => Acetyl-CoA. 3-Oxopropanoate + CoA + NAD+ <=> Acetyl-CoA + CO2 + NADH + H+ (R00705, EC 1.2.1.18, 1.2.1.27). Catalysed by malonate-semialdehyde dehydrogenase (acetylating) / methylmalonate-semialdehyde dehydrogenase: H3Z74_13750.
  3-Oxopropanoate => Acetyl-CoA. 3-Oxopropanoate + CoA + NADP+ <=> Acetyl-CoA + CO2 + NADPH + H+ (R00706, EC 1.2.1.18). Catalysed by malonate-semialdehyde dehydrogenase (acetylating) / methylmalonate-semialdehyde dehydrogenase: H3Z74_13750.
  Oxaloacetate + Propanoyl-CoA <=> 2-Methylcitrate. 2-Methylcitrate + CoA <=> Propanoyl-CoA + Oxaloacetate + H2O (R00931, EC 2.3.3.5). Catalysed by 2-methylcitrate synthase: prpC (H3Z74_00990).
  (Z)-But-2-ene-1,2,3-tricarboxylate <=> (2S,3R)-3-Hydroxybutane-1,2,3-tricarboxylate. (2S,3R)-3-Hydroxybutane-1,2,3-tricarboxylate <=> (Z)-But-2-ene-1,2,3-tricarboxylate + H2O (R04425, EC 4.2.1.99). Catalysed by aconitate hydratase A / 2-methylisocitrate dehydratase: acnA (H3Z74_23790).
  (2S,3R)-3-Hydroxybutane-1,2,3-tricarboxylate <=> Succinate. (2S,3R)-3-Hydroxybutane-1,2,3-tricarboxylate <=> Pyruvate + Succinate (R00409, EC 4.1.3.30). Catalysed by isocitrate/methylisocitrate lyase: H3Z74_11520; methylisocitrate lyase: prpB (H3Z74_00995).
  Propanoyl-CoA <=> Propionyladenylate. Propionyladenylate + CoA <=> AMP + Propanoyl-CoA (R00926, EC 6.2.1.1). Catalysed by acetyl-CoA synthetase: acs (H3Z74_14115).
  Propionyladenylate <=> Propanoate. ATP + Propanoate <=> Diphosphate + Propionyladenylate (R01354, EC 6.2.1.1). Catalysed by acetyl-CoA synthetase: acs.
  Thiamin diphosphate + 2-Oxobutanoate => 2-(alpha-Hydroxypropyl)thiamine diphosphate. 2-Oxobutanoate + Thiamin diphosphate <=> 2-(alpha-Hydroxypropyl)thiamine diphosphate + CO2 (R10996, EC 1.2.4.4). Catalysed by 2-oxoisovalerate dehydrogenase E1 component subunit alpha: H3Z74_19185; 2-oxoisovalerate dehydrogenase E1 component subunit beta: H3Z74_19180.
  2-(alpha-Hydroxypropyl)thiamine diphosphate + Enzyme N6-(lipoyl)lysine <=> Enzyme N6-(S-propyldihydrolipoyl)lysine + Thiamin diphosphate (R10997, EC 1.2.4.4). Catalysed by 2-oxoisovalerate dehydrogenase E1 component subunit alpha: H3Z74_19185; 2-oxoisovalerate dehydrogenase E1 component subunit beta: H3Z74_19180.
  Enzyme N6-(S-propyldihydrolipoyl)lysine => Enzyme N6-(dihydrolipoyl)lysine + Propanoyl-CoA. Propanoyl-CoA + Enzyme N6-(dihydrolipoyl)lysine <=> CoA + Enzyme N6-(S-propyldihydrolipoyl)lysine (R10998, EC 2.3.1.168). Catalysed by 2-oxoisovalerate dehydrogenase E2 component (dihydrolipoyl transacylase): H3Z74_19175.
  Enzyme N6-(dihydrolipoyl)lysine => Enzyme N6-(lipoyl)lysine. Enzyme N6-(dihydrolipoyl)lysine + NAD+ <=> Enzyme N6-(lipoyl)lysine + NADH + H+ (R07618, EC 1.8.1.4). Catalysed by dihydrolipoyl dehydrogenase: lpdA (H3Z74_11315), lpdA (H3Z74_13850).
  Propanoate <=> Propanoyl phosphate. ATP + Propanoate <=> ADP + Propanoyl phosphate (R01353, EC 2.7.2.1). Catalysed by acetate kinase: H3Z74_05160.
  Acetyl-CoA => Malonyl-CoA. ATP + Acetyl-CoA + HCO3- <=> ADP + Orthophosphate + Malonyl-CoA (R00742, EC 6.4.1.2). Catalysed by acetyl-CoA carboxylase, biotin carboxylase subunit: accC (H3Z74_03465); acetyl-CoA carboxylase carboxyl transferase subunit alpha: H3Z74_09920; acetyl-CoA carboxylase carboxyl transferase subunit beta: H3Z74_10155; acetyl-CoA carboxylase biotin carboxyl carrier protein: accB (H3Z74_03470).
  (S)-Methylmalonate semialdehyde => Propanoyl-CoA. (S)-Methylmalonate semialdehyde + CoA + NAD+ <=> Propanoyl-CoA + CO2 + NADH + H+ (R00935, EC 1.2.1.27). Catalysed by malonate-semialdehyde dehydrogenase (acetylating) / methylmalonate-semialdehyde dehydrogenase: H3Z74_13750.
  Succinate <=> Succinyl-CoA. ATP + Succinate + CoA <=> ADP + Orthophosphate + Succinyl-CoA (R00405, EC 6.2.1.5). Catalysed by succinyl-CoA synthetase alpha subunit: sucD (H3Z74_13865); succinyl-CoA synthetase beta subunit: sucC (H3Z74_20400).

This pathway is Propanoate metabolism - Sphingomonas alpina.
KEGG pathway spap00640
Class: Metabolism > Carbohydrate metabolism

## Modules complete in this genome
  Propanoyl-CoA metabolism, propanoyl-CoA => succinyl-CoA (M00741)
